Pathway: Mannose type O-glycan biosynthesis - Miniopterus natalensis (Natal long-fingered bat)
KEGG pathway mna00515
Organism: Miniopterus natalensis (Natal long-fingered bat) (Eukaryotes > Animals > Mammals > Chiroptera)
Derived from the reference map by orthology, which does not show that the pathway is active here.
Class: Metabolism > Glycan biosynthesis and metabolism

Biosynthesis of mammalian O-mannosyl glycans is initiated by the transfer of mannose from mannose-P-Dol to serine or threonine residue, followed by extensions with N-acetylglucosamine (GlcNAc) and galactose (Gal) to generate core M1, M2 and M3 glycans. Core M1 and M2 glycans can then be further attached by fucose residues, sialic acid terminals and sulfatded glucuroinc acid terminals. Core M3 glycan is involved in the synthesis of alpha-dystroglycan, a heavily glycosylated protein found in muscle and brain tissues. Core M3 glycan contains a tandem repeat of ribitol 5-phosphate (Rbo5P) and -alpha3-GlcA-beta3-Xyl- repeating structures. Defects of genes encoding core glycans and modified core M3 glycans are associated with various congenital diseases, such as muscular dystrophies caused by reduced O-mannosylation of alpha-dystroglycan in skeletal muscles.

[O-glycan biosynthesis, mannose type (core M3) (module M00872, complete in this genome)]
1. Dolichyl phosphate D-mannose + [Protein]-L-serine => (Man)1 (Ser/Thr)1. Dolichyl phosphate D-mannose + [Protein]-L-serine <=> Dolichyl phosphate + G13027 (R07620, EC 2.4.1.109). Catalysed by dolichyl-phosphate-mannose-protein mannosyltransferase: POMT1 (107524639), POMT2 (107542811).
2. (Man)1 (Ser/Thr)1 => (GlcNAc)1 (Man)1 (Ser/Thr)1. UDP-N-acetyl-D-glucosamine + G13027 <=> UDP + G13087 (R11407, EC 2.4.1.312). Catalysed by protein O-mannose beta-1,4-N-acetylglucosaminyltransferase: POMGNT2 (107524271).
3. (GlcNAc)1 (Man)1 (Ser/Thr)1 => O-mannose core M3. G13087 + UDP-N-acetyl-D-galactosamine <=> O-mannose core M3 + UDP (R12292, EC 2.4.1.313). Catalysed by beta-1,3-N-acetylgalactosaminyltransferase 2: B3GALNT2 (107527201).
4. O-mannose core M3 => Phospho-core M3. O-mannose core M3 + ATP <=> Phospho-core M3 + ADP (R12293, EC 2.7.1.183). Catalysed by glycoprotein-mannosyl O6-kinase: POMK (107523904).
5. New starting compound: CTP + D-Ribitol 5-phosphate => CDP-ribitol. CTP + D-Ribitol 5-phosphate <=> Diphosphate + CDP-ribitol (R02921, EC 2.7.7.40). Catalysed by D-ribitol-5-phosphate cytidylyltransferase: CRPPA (107541632).
6. CDP-ribitol + Phospho-core M3 => (GalNAc)1 (GlcNAc)1 (Man)1 (Rib-ol)1 (P)2 (Ser/Thr)1. Phospho-core M3 + CDP-ribitol <=> G13093 + CMP (R12294, EC 2.7.8.-). Catalysed by fukutin: FKTN (107546561).
7. (GalNAc)1 (GlcNAc)1 (Man)1 (Rib-ol)1 (P)2 (Ser/Thr)1 => (GalNAc)1 (GlcNAc)1 (Man)1 (Rib-ol)2 (P)3 (Ser/Thr)1. G13093 + CDP-ribitol <=> G13094 + CMP (R12295, EC 2.7.8.-). Catalysed by fukutin-related protein: FKRP (107536720).
8. (GalNAc)1 (GlcNAc)1 (Man)1 (Rib-ol)2 (P)3 (Ser/Thr)1 => (GalNAc)1 (GlcNAc)1 (Man)1 (Rib-ol)2 (Xyl)1 (P)3 (Ser/Thr)1. UDP-D-xylose + G13094 <=> UDP + G13095 (R12244, EC 2.4.2.61). Catalysed by alpha-dystroglycan beta1,4-xylosyltransferase: RXYLT1 (107527142).
9. (GalNAc)1 (GlcNAc)1 (Man)1 (Rib-ol)2 (Xyl)1 (P)3 (Ser/Thr)1 => (GalNAc)1 (GlcA)1 (GlcNAc)1 (Man)1 (Rib-ol)2 (Xyl)1 (P)3 (Ser/Thr)1. G13095 + UDP-D-glucuronate <=> G13096 + UDP (R12296, EC 2.4.1.-). Catalysed by beta-1,4-glucuronyltransferase 1: B4GAT1 (107533565).
10. (GalNAc)1 (GlcA)1 (GlcNAc)1 (Man)1 (Rib-ol)2 (Xyl)1 (P)3 (Ser/Thr)1 => (GalNAc)1 (GlcA)1 (GlcNAc)1 (Man)1 (Rib-ol)2 (Xyl)2 (P)3 (Ser/Thr)1. G13096 + UDP-D-xylose <=> G13097 + UDP (R12297, EC 2.4.2.-). Catalysed by glycosyltransferase-like protein LARGE: LARGE2 (107530329), LARGE1 (107544967).
11. (GalNAc)1 (GlcA)1 (GlcNAc)1 (Man)1 (Rib-ol)2 (Xyl)2 (P)3 (Ser/Thr)1 => (GalNAc)1 (GlcA)2 (GlcNAc)1 (Man)1 (Rib-ol)2 (Xyl)2 (P)3 (Ser/Thr)1. G13097 + UDP-D-glucuronate <=> G13098 + UDP (R12298, EC 2.4.1.-). Catalysed by glycosyltransferase-like protein LARGE: LARGE2, LARGE1.

[Further reactions]
  (Man)1 (Ser/Thr)1 => (GlcNAc)1 (Man)1 (Ser/Thr)1. UDP-N-acetyl-D-glucosamine + G13027 <=> UDP + G13026 (R07619, EC 2.4.1.-). Catalysed by beta-1,2-N-acetylglucosaminyltransferase: POMGNT1 (107526729).
  (GlcNAc)1 (Man)1 (Ser/Thr)1 => (GlcNAc)2 (Man)1 (Ser/Thr)1. UDP-N-acetyl-D-glucosamine + G13026 <=> UDP + G13028 (R07621, EC 2.4.1.-). Catalysed by mannosyl alpha-1,6-glycoprotein beta-1,6-N-acetyl-glucosaminyltransferase, isozyme B: MGAT5B (107536590).

[Other genes on the map]
  ST3GAL3 (107526698): CMP-N-acetylneuraminate-beta-1,4-galactoside alpha-2,3-sialyltransferase isoform X1 [K00781; EC 2.4.3.6]
  B4GALT2 (107526700): beta-1,4-galactosyltransferase 2 [K07967; EC 2.4.1.22, 2.4.1.90, 2.4.1.38, 2.4.1.-]
  107531762: beta-1,4-galactosyltransferase 3-like [K07968; EC 2.4.1.90, 2.4.1.38, 2.4.1.-]
  FUT4 (107532357): alpha-(1,3)-fucosyltransferase 4 [K07632; EC 2.4.1.-]
  CHST10 (107534528): carbohydrate sulfotransferase 10 isoform X1 [K09674; EC 2.8.2.-]
  B4GALT3 (107535094): beta-1,4-galactosyltransferase 3 [K07968; EC 2.4.1.90, 2.4.1.38, 2.4.1.-]
  B3GAT1 (107539435): galactosylgalactosylxylosylprotein 3-beta-glucuronosyltransferase 1 [K00735; EC 2.4.1.135]
  FUT9 (107542762): alpha-(1,3)-fucosyltransferase 9 [K03663; EC 2.4.1.152]
  B4GALT1 (107544980): beta-1,4-galactosyltransferase 1 isoform X1 [K07966; EC 2.4.1.22, 2.4.1.90, 2.4.1.38, 2.4.1.-]

[Compounds on the reference map, across all species]
CTP; CDP-ribitol; D-Ribitol 5-phosphate; [Protein]-L-serine; Dolichyl phosphate D-mannose; (GlcNAc)1 (Man)1 (Ser/Thr)1; (Man)1 (Ser/Thr)1; (GlcNAc)2 (Man)1 (Ser/Thr)1; (Gal)1 (GlcA)1 (GlcNAc)1 (Man)1 (Ser/Thr)1; (Gal)2 (GlcA)1 (GlcNAc)2 (Man)1 (Ser/Thr)1; O-Mannose core M1; (Gal)1 (GlcNAc)1 (Man)1 (Neu5Ac)1 (Ser/Thr)1; O-Mannose core M2; (GlcNAc)1 (Man)1 (Ser/Thr)1; (Gal)1 (GlcA)1 (GlcNAc)1 (Man)1 (S)1 (Ser/Thr)1; (Gal)2 (GlcA)1 (GlcNAc)2 (Man)1 (S)1 (Ser/Thr)1; (Gal)2 (GlcNAc)2 (Man)1 (Neu5Ac)2 (Ser/Thr)1; O-mannose core M3; Phospho-core M3; (GalNAc)1 (GlcNAc)1 (Man)1 (Rib-ol)1 (P)2 (Ser/Thr)1; (GalNAc)1 (GlcNAc)1 (Man)1 (Rib-ol)2 (P)3 (Ser/Thr)1; (GalNAc)1 (GlcNAc)1 (Man)1 (Rib-ol)2 (Xyl)1 (P)3 (Ser/Thr)1; (GalNAc)1 (GlcA)1 (GlcNAc)1 (Man)1 (Rib-ol)2 (Xyl)1 (P)3 (Ser/Thr)1; (GalNAc)1 (GlcA)1 (GlcNAc)1 (Man)1 (Rib-ol)2 (Xyl)2 (P)3 (Ser/Thr)1; (GalNAc)1 (GlcA)2 (GlcNAc)1 (Man)1 (Rib-ol)2 (Xyl)2 (P)3 (Ser/Thr)1; (GalNAc)1 (GlcA)2 (GlcNAc)1 (Man)1 (Rib-ol)2 (Xyl)2 (*)1 (P)3 (Ser/Thr)1; (Gal)1 (GlcNAc)1 (LFuc)1 (Man)1 (Ser/Thr)1

[Modules complete in this genome]
  O-glycan biosynthesis, mannose type (core M3) (M00872)

[Related pathways]
  N-Glycan biosynthesis
